# protein > degradation > ubiquitin > proteasom;protein > synthesis

Organism: Chlamydomonas reinhardtii
Source: MapMan bin assignment (MapMan 3, JGI v5.5)

protein > degradation > ubiquitin > proteasom;protein > synthesis > initiation (1):
CHLRE_16g654500v5

Parent bin: protein > degradation > ubiquitin > proteasom;protein
Child terms with annotated genes: protein > degradation > ubiquitin > proteasom;protein > synthesis > initiation (1)
